cysteine biosynthesis I

Organism: Brachypodium distachyon
Source: BrachyCyc Gramene table (computationally predicted pathway/genome database)

Identifier: CYSTSYN-PWY
Pathway class: L-cysteine Biosynthesis
Linked pathways: L-cysteine -> L-methionine biosynthesis I; L-serine -> serine biosynthesis
Evidence in the reference record: experimental

Summary (from the reference record of this pathway):
Cysteine biosynthesis represents the final step of sulfate assimilatory reduction and the sole entry point of reduced sulfur into an organic form in plants. Serine provides the amino acid backbone for cysteine synthesis which proceeds via the acetyl-activated intermediate O-acetylserine. Cysteine is not only a protein constituent, but a substrate for methionine biosynthesis, and a precursor for the synthesis of essential molecules such as glutathione, thiamine, biotin and coenzyme A. Both enzymes and the whole pathway occur in plastids, cytosol, and mitochondria. There are possible cross-talk and compensation of cysteine biosynthesis among the three subcellular locations[PMID 17293560]. Regulation mechanisms (reviewed in[PMID 16386330]): SAT activity limits the rate of cysteine formation. The cytosolic SAT isoforms are feedback inhibited by cysteine. In addition, SAT activity is regulated via the cysteine synthase complex (CSC) which consists of a dimmer of homotrimer SAT and a homodimer OAS-TL. By forming the complex, SAT becomes active whereas OAS-TL becomes inactive. When sulfide is in limited supply and OAS accumulates, it triggers the dissociation of the CSC complex. Thus SAT becomes inactive and consequently the consumption of serine and acetyl-CoA stops. The Arabidopsis genome contains five SAT genes and nine OAS-TL genes. SAT1, 3 and 5 are the predominantly expressed isoforms. The high Km of SAT2 and 4 suggests these two isoforms not likely important for cysteine biosynthesis in vivo[PMID 15579666]. OAS-TL A1, B and C are the three most expressed OAS-TL genes and the activities of the three isoforms have been characterized[PMID 10940562].

Reactions in order:
1. L-serine + acetyl-CoA => O-acetyl-L-serine + coenzyme A (EC 2.3.1.30; SERINE-O-ACETTRAN-RXN)
   enzyme: transferase activity, encoded by BRADI2G18820
   enzyme: serine O-acetyltransferase activity, encoded by BRADI1G71430, BRADI2G48430, BRADI1G76140
2. O-acetyl-L-serine + hydrogen sulfide => L-cysteine + acetate + H+ (EC 2.5.1.47; ACSERLY-RXN)
   enzyme: cysteine synthase activity, encoded by BRADI1G50826, BRADI5G00610, BRADI5G09970, BRADI2G03800, BRADI1G50840, BRADI4G01130, BRADI2G53170
   enzyme: unnamed (annotated "metabolic process"), encoded by BRADI1G50832, BRADI3G08350
   enzyme: cysteine biosynthetic process from serine, encoded by BRADI1G69840

Genes (14): BRADI2G18820, BRADI1G71430, BRADI2G48430, BRADI1G76140, BRADI1G50826, BRADI1G50832, BRADI5G00610, BRADI5G09970, BRADI2G03800, BRADI1G50840, BRADI4G01130, BRADI3G08350, BRADI1G69840, BRADI2G53170
